Regulon: Vradi08g23030 targets
Species: Vigna radiata
Database: PlantRegMap
Method: promoter motif matches that lie in conserved elements or pass the FunTFBS conservation filter

Targets with a functional binding site (FunTFBS) (61):
Vradi04g06540, Vradi08g07540, Vradi02g08910, Vradi0361s00090, Vradi02g00650, Vradi0228s00230, Vradi0585s00010, Vradi0360s00070, Vradi11g05030, Vradi02g12420, Vradi07g18860, Vradi07g02300, Vradi05g05100, Vradi07g07510, Vradi10g11910, Vradi05g01740, Vradi08g08070, Vradi0509s00010, Vradi0051s00620, Vradi10g12800, Vradi06g04270, Vradi05g20340, Vradi01g05210, Vradi04g01880, Vradi11g01880,
Vradi0405s00040, Vradi10g09770, Vradi05g09870, Vradi06g15500, Vradi03g06490, Vradi0194s00080, Vradi08g01910, Vradi10g08690, Vradi08g17170, Vradi08g03750, Vradi04g05760, Vradi0100s00220, Vradi07g01150, Vradi10g07900, Vradi11g09430, Vradi02g13260, Vradi0023s00770, Vradi0393s00050, Vradi02g05500, Vradi08g16650, Vradi09g02280, Vradi02g00090, Vradi0350s00040, Vradi11g12990, Vradi07g01460,
Vradi07g22310, Vradi04g09290, Vradi03g07290, Vradi0023s00590, Vradi03g05150, Vradi01g08660, Vradi11g07380, Vradi09g01970, Vradi0223s00150, Vradi11g12230, Vradi09g07690

Targets with a motif in a conserved element (269):
Vradi10g04050, Vradi05g08440, Vradi02g02140, Vradi02g02950, Vradi0184s00300, Vradi11g13210, Vradi07g27620, Vradi09g01150, Vradi05g14260, Vradi0228s00220, Vradi07g22610, Vradi05g08310, Vradi06g04420, Vradi11g01180, Vradi10g13000, Vradi01g02820, Vradi11g05790, Vradi07g13790, Vradi07g29460, Vradi07g15200, Vradi07g06860, Vradi0267s00030, Vradi06g05440, Vradi0086s00470, Vradi05g08640,
Vradi08g13170, Vradi11g00680, Vradi11g10500, Vradi08g17100, Vradi07g18660, Vradi07g00430, Vradi08g21120, Vradi10g10900, Vradi0206s00030, Vradi11g03480, Vradi0086s00100, Vradi0421s00110, Vradi08g18200, Vradi02g00080, Vradi10g05670, Vradi05g09880, Vradi04g07290, Vradi03g04390, Vradi07g03130, Vradi0179s00350, Vradi11g11940, Vradi06g00080, Vradi0374s00060, Vradi07g12680, Vradi06g12250,
Vradi04g04430, Vradi07g08770, Vradi08g18180, Vradi10g00260, Vradi08g22240, Vradi06g01340, Vradi05g10450, Vradi0215s00110, Vradi05g15560, Vradi08g07300, Vradi07g14700, Vradi02g02110, Vradi07g16500, Vradi0184s00140, Vradi03g07540, Vradi0023s00720, Vradi07g17480, Vradi10g03160, Vradi10g12010, Vradi02g12380, Vradi05g09330, Vradi0278s00050, Vradi11g01430, Vradi05g19460, Vradi0133s00090,
Vradi02g10780, Vradi0129s00270, Vradi02g09260, Vradi05g09910, Vradi10g05430, Vradi05g04820, Vradi03g00360, Vradi09g04230, Vradi05g08950, Vradi08g04240, Vradi08g16370, Vradi05g10400, Vradi08g12840, Vradi02g03880, Vradi03g10280, Vradi05g13140, Vradi07g00420, Vradi01g03570, Vradi07g06510, Vradi01g08910, Vradi04g03150, Vradi02g10710, Vradi10g11180, Vradi01g09080, Vradi0235s00090,
Vradi02g11500, Vradi03g06590, Vradi0234s00230, Vradi02g01100, Vradi06g12370, Vradi0083s00900, Vradi0298s00050, Vradi01g00050, Vradi01g03470, Vradi05g00780, Vradi03g08150, Vradi10g00630, Vradi0070s00110, Vradi0158s00140, Vradi04g04480, Vradi06g11000, Vradi03g04490, Vradi07g05320, Vradi02g01570, Vradi02g02190, Vradi09g09340, Vradi04g08310, Vradi0007s00550, Vradi08g07220, Vradi07g28050,
Vradi05g11990, Vradi03g02620, Vradi06g16790, Vradi11g01910, Vradi11g00560, Vradi09g01070, Vradi07g28220, Vradi02g01690, Vradi0158s00470, Vradi05g08450, Vradi10g05530, Vradi08g05110, Vradi05g07170, Vradi10g07500, Vradi08g22460, Vradi07g30950, Vradi0167s00110, Vradi06g02570, Vradi0100s00600, Vradi0332s00080, Vradi02g07550, Vradi0323s00030, Vradi01g04840, Vradi0111s00070, Vradi08g22330,
Vradi0161s00590, Vradi06g13100, Vradi0393s00060, Vradi10g06820, Vradi0167s00020, Vradi05g04940, Vradi11g06290, Vradi02g01630, Vradi05g00370, Vradi07g10900, Vradi11g12240, Vradi02g12900, Vradi01g02170, Vradi05g04020, Vradi0073s00200, Vradi0234s00180, Vradi10g02390, Vradi06g05710, Vradi08g12630, Vradi06g16520, Vradi08g09340, Vradi04g11280, Vradi05g15930, Vradi06g15280, Vradi09g09770,
Vradi07g29250, Vradi01g11020, Vradi07g28560, Vradi07g25820, Vradi08g18980, Vradi04g10280, Vradi06g00070, Vradi0007s01080, Vradi07g24540, Vradi02g00930, Vradi07g17600, Vradi07g29840, Vradi08g12620, Vradi05g22260, Vradi0293s00040, Vradi05g09850, Vradi07g19900, Vradi02g12110, Vradi0111s00330, Vradi08g23170, Vradi07g13560, Vradi0301s00010, Vradi05g11140, Vradi03g08000, Vradi02g01860,
Vradi05g20480, Vradi07g30630, Vradi0153s00130, Vradi06g05100, Vradi11g08310, Vradi06g01510, Vradi07g10500, Vradi07g07450, Vradi07g30640, Vradi09g05270, Vradi07g22160, Vradi10g08920, Vradi05g21500, Vradi07g16170, Vradi06g01170, Vradi05g08500, Vradi04g02980, Vradi05g06820, Vradi04g02210, Vradi05g13680, Vradi07g14180, Vradi10g11210, Vradi04g10820, Vradi11g07890, Vradi10g01390,
Vradi06g01360, Vradi04g03230, Vradi11g11440, Vradi08g20310, Vradi06g05530, Vradi07g13800, Vradi10g07300, Vradi02g02930, Vradi08g16200, Vradi0122s00180, Vradi05g03050, Vradi08g08900, Vradi09g06740, Vradi09g08420, Vradi08g02100, Vradi08g15570, Vradi05g00540, Vradi07g30000, Vradi03g06910, Vradi08g14610, Vradi02g03770, Vradi11g09750, Vradi09g07750, Vradi07g28570, Vradi05g00380,
Vradi06g05490, Vradi03g00250, Vradi06g10680, Vradi01g01070, Vradi03g09200, Vradi05g13760, Vradi03g02480, Vradi04g03820, Vradi05g19540, Vradi06g01160, Vradi07g09010, Vradi07g21390, Vradi0100s00510, Vradi04g06830, Vradi02g04970, Vradi03g09100, Vradi11g11040, Vradi10g11070, Vradi04g10860
